Organism: Pseudomonas laurylsulfatiphila. Proteins placed by automatic annotation (unreviewed entries).

Sub-pathway: cob(II)yrinate a,c-diamide from sirohydrochlorin (anaerobic route)
Step 6 of 10: cobalt-precorrin-5B (C(1))-methyltransferase (EC 2.1.1.195). Genes: cbiD (CD175_29380, A0A2S6FCQ3)
  Co-precorrin-5B + S-adenosyl-L-methionine = Co-precorrin-6A + S-adenosyl-L-homocysteine [RHEA:26285]

Sub-pathway: precorrin-2 from uroporphyrinogen III
Step 1 of 1: uroporphyrinogen-III C-methyltransferase (EC 2.1.1.107); precorrin-2 dehydrogenase (EC 1.3.1.76); sirohydrochlorin ferrochelatase (EC 4.99.1.4). Genes: cobA (CD175_03965, A0A2S6FSY8)
  uroporphyrinogen III + 2 S-adenosyl-L-methionine = precorrin-2 + 2 S-adenosyl-L-homocysteine + H(+) [RHEA:32459]
  precorrin-2 + NAD(+) = sirohydrochlorin + NADH + 2 H(+) [RHEA:15613]
  siroheme + 2 H(+) = sirohydrochlorin + Fe(2+) [RHEA:24360]

Sub-pathway: cob(II)yrinate a,c-diamide from precorrin-2 (aerobic route)
Step 1 of 10: precorrin-2 C(20)-methyltransferase (EC 2.1.1.130). Genes: CD175_29355 (A0A2S6FD58)
  precorrin-2 + S-adenosyl-L-methionine = precorrin-3A + S-adenosyl-L-homocysteine + H(+) [RHEA:16841]
Step 9 of 10: hydrogenobyrinic acid a,c-diamide synthase (glutamine-hydrolyzing) (EC 6.3.5.9). Genes: cobB (CD175_17210, A0A2S6FKM2)
  hydrogenobyrinate + 2 L-glutamine + 2 ATP + 2 H2O = hydrogenobyrinate a,c-diamide + 2 L-glutamate + 2 ADP + 2 phosphate + 2 H(+) [RHEA:12544]

Sub-pathway: adenosylcobalamin from cob(II)yrinate a,c-diamide
Step 2 of 7: corrinoid adenosyltransferase (EC 2.5.1.17). Genes: CD175_12780 (A0A2S6FML9)
  2 cob(II)yrinate a,c diamide + reduced [electron-transfer flavoprotein] + 2 ATP = 2 adenosylcob(III)yrinate a,c-diamide + 2 triphosphate + oxidized [electron-transfer flavoprotein] + 3 H(+) [RHEA:11528]
  2 cob(II)alamin + reduced [electron-transfer flavoprotein] + 2 ATP = 2 adenosylcob(III)alamin + 2 triphosphate + oxidized [electron-transfer flavoprotein] + 3 H(+) [RHEA:28671]
Step 2 of 7: corrinoid adenosyltransferase (EC 2.5.1.17). Genes: cobO (CD175_17215, A0A2S6FKK2)
  2 cob(II)alamin + reduced [electron-transfer flavoprotein] + 2 ATP = 2 adenosylcob(III)alamin + 2 triphosphate + oxidized [electron-transfer flavoprotein] + 3 H(+) [RHEA:28671]
  2 cob(II)yrinate a,c diamide + reduced [electron-transfer flavoprotein] + 2 ATP = 2 adenosylcob(III)yrinate a,c-diamide + 2 triphosphate + oxidized [electron-transfer flavoprotein] + 3 H(+) [RHEA:11528]
Step 5 of 7: adenosylcobinamide-phosphate guanylyltransferase (EC 2.7.7.62); adenosylcobinamide kinase (EC 2.7.1.156). Genes: CD175_17185 (A0A2S6FKJ9)
  adenosylcob(III)inamide phosphate + GTP + H(+) = adenosylcob(III)inamide-GDP + diphosphate [RHEA:22712]
  adenosylcob(III)inamide + ATP = adenosylcob(III)inamide phosphate + ADP + H(+) [RHEA:15769]
  adenosylcob(III)inamide + GTP = adenosylcob(III)inamide phosphate + GDP + H(+) [RHEA:15765]
Step 7 of 7: adenosylcobinamide-GDP ribazoletransferase (EC 2.7.8.26). Genes: cobS (CD175_17170, A0A2S6FKP2)
  alpha-ribazole 5'-phosphate + adenosylcob(III)inamide-GDP = adenosylcob(III)alamin 5'-phosphate + GMP + H(+) [RHEA:23560]
  alpha-ribazole + adenosylcob(III)inamide-GDP = adenosylcob(III)alamin + GMP + H(+) [RHEA:16049]

Not placed at a step:
Member: threonine-phosphate decarboxylase (EC 4.1.1.81). Genes: CD175_17195 (A0A2S6FKU5)
  O-phospho-L-threonine + H(+) = (R)-1-aminopropan-2-yl phosphate + CO2 [RHEA:11492]
Other members. Genes: CD175_29360 (A0A2S6FCQ1), CD175_29385 (A0A2S6FCQ4), cobJ (CD175_29350, A0A2S6FCT9), CD175_29375 (A0A2S6FCX7), cobQ (CD175_17190, A0A2S6FKJ0), cobD (CD175_17200, A0A2S6FKN4), cobM (CD175_07390, A0A2S6FPG1)

Pathway: adenosylcobalamin biosynthesis (cofactor biosynthesis) in Pseudomonas laurylsulfatiphila.
